Organism: Elaeis guineensis
Source: MapMan bin assignment (PLAZA 5.0)

Genes assigned to this bin (3):
- p5.00_sc00039_p0037
- p5.00_sc00018_p0258
- p5.00_sc00104_p0006

MapMan bin: Solute transport > carrier-mediated transport > MFS superfamily > ATP:ADP antiporter (NTT)
Identifier: 24.2.2.14
Parent bin: Solute transport > carrier-mediated transport > MFS superfamily
